One subsystem of EMBL GEMs Corynebacterium pilosum DSM 20521, a genome-scale metabolic model of Corynebacterium pilosum DSM 20521: 18 reactions and 1 gene.
The model file names no subsystems; reactions are grouped by the subsystem or pathway that their identifiers have in BiGG, VMH, KEGG or MetaCyc, so a group may be only a fragment of its pathway.

1. 3-deoxy -D-manno-octulosonic -acid 8-phosphate synthase, EC 2.5.1.55
   D-Arabinose 5-phosphate + H2O + Phosphoenolpyruvate → 3-Deoxy-D-manno-octulosonate 8-phosphate + Phosphate  (cytosol)

2. 3-deoxy-manno-octulosonate-8-phosphatase, EC 3.1.3.45
   H2O + 3-Deoxy-D-manno-octulosonate 8-phosphate → 3-Deoxy-D-manno-2-octulosonate + Phosphate  (cytosol)

3. Galactosyltransferase LPS O antigen biosynthesis
   Undecaprenyl phosphate + UDPgalactose → UMP + Undecaprenyl-diphosphate-galactose  (cytosol)

4. Rhamnosyl transferase LPS O antigen biosynthesis
   DTDP-L-rhamnose + Undecaprenyl-diphosphate-galactose → DTDP + H+ + Undecaprenyl-diphosphate-galactose-rhamnose  (cytosol)

5. Mannosyl transferase LPS O antigen biosynthesis
   GDP-D-mannose + Undecaprenyl-diphosphate-galactose-rhamnose → GDP + H+ + Undecaprenyl-diphosphate-galactose-rhamnose-mannose  (cytosol)

6. Abequosyl transferase LPS O antigen biosynthesis
   Undecaprenyl-diphosphate-galactose-rhamnose-mannose + CDP-abequose → CDP + H+ + Undecaprenyl diphosphate galactose-rhamnose-mannose-abequose  (cytosol)

7. UDP-N-acetylglucosamine acyltransferase, EC 2.3.1.129
   (R)-3-Hydroxytetradecanoyl-[acyl-carrier protein] + UDP-N-acetyl-D-glucosamine ⇌ Acyl carrier protein + UDP-3-O-(3-hydroxytetradecanoyl)-N-acetylglucosamine  (cytosol)

8. UDP-3-O-acetylglucosamine deacetylase, EC 3.5.1.108
   H2O + UDP-3-O-(3-hydroxytetradecanoyl)-N-acetylglucosamine → Acetate + UDP-3-O-(3-hydroxytetradecanoyl)-D-glucosamine  (cytosol)

9. UDP-3-O-(3-hydroxymyristoyl)glucosamine acyltransferase, EC 2.3.1.191
   (R)-3-Hydroxytetradecanoyl-[acyl-carrier protein] + UDP-3-O-(3-hydroxytetradecanoyl)-D-glucosamine → Acyl carrier protein + H+ + UDP-2,3-bis(3-hydroxytetradecanoyl)glucosamine  (cytosol)

10. Lipid A disaccaride synthase, EC 2.4.1.182
   2,3-Bis(3-hydroxytetradecanoyl)-beta-D-glucosaminyl 1-phosphate + UDP-2,3-bis(3-hydroxytetradecanoyl)glucosamine → H+ + Lipid A Disaccharide + UDP  (cytosol)

11. Tetraacyldisaccharide 4'kinase, EC 2.7.1.130
   ATP + Lipid A Disaccharide → ADP + H+ + 2,3,2'3'-Tetrakis(beta-hydroxymyristoyl)-D-glucosaminyl-1,6-beta-D-glucosamine 1,4'-bisphosphate  (cytosol)

12. 3-deoxy-D-manno-octulosonic acid transferase, EC 2.4.99.12
   CMP-3-deoxy-D-manno-octulosonate + 2,3,2'3'-Tetrakis(beta-hydroxymyristoyl)-D-glucosaminyl-1,6-beta-D-glucosamine 1,4'-bisphosphate → CMP + H+ + KDO-lipid IV(A)  (cytosol)

13. 3-deoxy-D-manno-octulosonic acid transferase, EC 2.4.99.13
   CMP-3-deoxy-D-manno-octulosonate + KDO-lipid IV(A) → CMP + H+ + KDO(2)-lipid IV(A)  (cytosol)

14. Endotoxin Synthesis (palmitoleoyl ACP)
   Cis-hexadec-9-enoyl-[acyl-carrier protein] (n-C16:1) + KDO(2)-lipid IV(A) → Acyl carrier protein + KDO(2)-lipid IV(A) with palmitoleoyl  (cytosol)

15. Endotoxin Synthesis (myristoyl transferase)
   KDO(2)-lipid IV(A) with palmitoleoyl + Myristoyl-ACP (n-C14:0ACP) → Acyl carrier protein + Cold adapted KDO(2)-lipid (A)  (cytosol)

16. Lipid (cold) A transport via ABC system (periplasm)
   ATP [cytosol] + H2O [cytosol] + Cold adapted KDO(2)-lipid (A) [cytosol] → ADP [cytosol] + H+ [cytosol] + Phosphate [cytosol] + Cold adapted KDO(2)-lipid (A) [periplasm]
   Genes: WP_018582285.1

17. Cold lipid A transport via vector (periplasm to extracellular)
   Cold adapted KDO(2)-lipid (A) [periplasm] → Cold adapted KDO(2)-lipid (A) [extracellular space]

18. UDP-sugar hydrolase, EC 3.6.1.54
   H2O + UDP-2,3-bis(3-hydroxytetradecanoyl)glucosamine → 2 H+ + 2,3-Bis(3-hydroxytetradecanoyl)-beta-D-glucosaminyl 1-phosphate + UMP  (cytosol)

Subsystem: Lipopolysaccharide Biosynthesis / Recycling